Organism: Deinococcus xianganensis. Proteins placed by automatic annotation (unreviewed entries).

Sub-pathway: (S)-malate from isocitrate
Step 2 of 2: malate synthase (EC 2.3.3.9). Genes: aceB (GLX28_10275, A0A6I4YR32)
  glyoxylate + acetyl-CoA + H2O = (S)-malate + CoA + H(+) [RHEA:18181]

Pathway: glyoxylate cycle (carbohydrate metabolism) in Deinococcus xianganensis.
